Organism: Selaginella moellendorffii
Source: MapMan bin assignment (PLAZA 5.0)

Inner envelope component (4):
SMO104G0002, SMO119G0482, SMO266G0096, SMO356G0438

MapMan bin: Cytoskeleton organisation > nuclear dynamics > nuclear movement > SUN-WIP cytoskeleton-nucleoskeleton-linker complex
Identifier: 20.4.2.1
Parent bin: Cytoskeleton organisation > nuclear dynamics > nuclear movement
Child terms with annotated genes: Cytoskeleton organisation > nuclear dynamics > nuclear movement > SUN-WIP cytoskeleton-nucleoskeleton-linker complex > inner nuclear envelope component Cter-SUN (4)
